Organism: Sulfitobacter marinus. Proteins placed by automatic annotation (unreviewed entries).

Sub-pathway: L-threonine from L-aspartate
Step 1 of 5: aspartate kinase (EC 2.7.2.4). Genes: SAMN04488040_1432 (A0A1I6RRQ6)
  L-aspartate + ATP = 4-phospho-L-aspartate + ADP [RHEA:23776]
Step 2 of 5: aspartate-semialdehyde dehydrogenase (EC 1.2.1.11). Genes: asd (SAMN04488040_2282, A0A1I6TII7)
  L-aspartate 4-semialdehyde + phosphate + NADP(+) = 4-phospho-L-aspartate + NADPH + H(+) [RHEA:24284]
Step 5 of 5: threonine synthase (EC 4.2.3.1). Genes: SAMN04488040_2703 (A0A1I6UFZ0)
  O-phospho-L-homoserine + H2O = L-threonine + phosphate [RHEA:10840]

Not placed at a step:
Other members. Genes: SAMN04488040_0250 (A0A1I6PN39)

Pathway: L-threonine biosynthesis (amino-acid biosynthesis) in Sulfitobacter marinus.
